PpGpp biosynthesis in Micromonospora marina

Class: Purine metabolism. Proteins placed by automatic annotation (unreviewed entries).

Sub-pathway: ppGpp from GTP
Step 1 of 2: GTP diphosphokinase (EC 2.7.6.5). Genes: GA0070215_119133 (A0A1C4ZR14)
  GTP + ATP = guanosine 3'-diphosphate 5'-triphosphate + AMP [RHEA:22088]
